A KEGG organism pathway
Organism: Streptomyces luteireticuli (Prokaryotes > Bacteria > Actinomycetota > Streptomyces)
Projected from a reference pathway through KEGG orthologs, so not all of it need apply to this organism.

[Reaction sequence 1]
Step 1: D-Galactose <=> alpha-D-Galactose (R10619, EC 5.1.3.3). Catalysed by aldose 1-epimerase: AB8735_18810.
Step 2: alpha-D-Galactose => alpha-D-Galactose 1-phosphate. ATP + alpha-D-Galactose <=> ADP + alpha-D-Galactose 1-phosphate (R01092, EC 2.7.1.6). Catalysed by galactokinase: galK (AB8735_16525).
Step 3: alpha-D-Galactose 1-phosphate + UDP-glucose <=> UDP-alpha-D-galactose + D-Glucose 1-phosphate. UDP-glucose + alpha-D-Galactose 1-phosphate <=> D-Glucose 1-phosphate + UDP-alpha-D-galactose (R00955, EC 2.7.7.12). Catalysed by UDPglucose--hexose-1-phosphate uridylyltransferase: galT (AB8735_16535).
Step 4: UDP-alpha-D-galactose <=> UDP-glucose. UDP-glucose <=> UDP-alpha-D-galactose (R00291, EC 5.1.3.2). Catalysed by UDP-glucose 4-epimerase: galE (AB8735_16530), AB8735_18305, galE (AB8735_30365).

[Further reactions]
D-Galactonate => 2-Dehydro-3-deoxy-D-galactonate. D-Galactonate <=> 2-Dehydro-3-deoxy-D-galactonate + H2O (R03033, EC 4.2.1.6). Catalysed by galactonate dehydratase: AB8735_00230.
D-Tagatose 6-phosphate <=> D-Tagatose 1,6-bisphosphate. D-Tagatose 6-phosphate + ATP <=> D-Tagatose 1,6-bisphosphate + ADP (R03236, EC 2.7.1.11). Catalysed by ATP-dependent phosphofructokinase / diphosphate-dependent phosphofructokinase: AB8735_11170, AB8735_25885, AB8735_32620.
alpha-D-Glucose <=> alpha-D-Glucose 6-phosphate. ATP + alpha-D-Glucose <=> ADP + alpha-D-Glucose 6-phosphate (R01786, EC 2.7.1.2). Catalysed by glucokinase: AB8735_06960, AB8735_11205, AB8735_21925, AB8735_29520.
Galactan => D-Galactose. Galactan + H2O <=> D-Galactose + Galactan (R01105, EC 3.2.1.23). Catalysed by beta-galactosidase: AB8735_10660.
Sucrose => D-Glucose + D-Fructose. Sucrose + H2O <=> D-Fructose + D-Glucose (R00801, EC 3.2.1.20). Catalysed by alpha-glucosidase: AB8735_07500, AB8735_11800.
D-Glucose 1-phosphate <=> UDP-glucose. UTP + D-Glucose 1-phosphate <=> Diphosphate + UDP-glucose (R00289, EC 2.7.7.9). Catalysed by UTP--glucose-1-phosphate uridylyltransferase: AB8735_02375, galU (AB8735_16740).

The pathway described above: Galactose metabolism - Streptomyces luteireticuli
KEGG pathway slua00052
Class: Metabolism > Carbohydrate metabolism

[Modules complete in this genome]
Galactose degradation, Leloir pathway, galactose => alpha-D-glucose-1P (M00632)
UDP-Gal biosynthesis, Gal => UDP-Gal (M00554)
